One subsystem of EMBL GEMs Colwellia chukchiensis CGMCC1 9127, a genome-scale metabolic model of Colwellia chukchiensis CGMCC1 9127: 9 reactions and 3 genes.
The model file names no subsystems; reactions are grouped by the subsystem or pathway that their identifiers have in BiGG, VMH, KEGG or MetaCyc, so a group may be only a fragment of its pathway.

- (R)-2,3-Dihydroxy-3-methylpentanoate => H2O + R 2 Oxo 3 methylpentanoate in the cytosol. Dihydroxy acid dehydratase  2 3 dihydroxy 3 methylpentanoate, no gene assigned.
- H2O + L-Isoleucine + NAD+ <=> H+ + NADH + Ammonium + R 2 Oxo 3 methylpentanoate in the cytosol. Isoleucine dehydrogenase (EC 1.4.1.20, 1.4.1.9), encoded by WP_085285868.1.
- Carbamoyl phosphate + L Ornithine <=> L-Citrulline + H+ + Phosphate in the cytosol. Ornithine carbamoyltransferase (EC 2.1.3.3), encoded by WP_085284041.1.
- 2-Oxoglutarate + L Ornithine => L-Glutamate + L-Glutamate 5-semialdehyde in the cytosol. Ornithine transaminase (EC 2.6.1.13), no gene assigned.
- H2O + D-O-Phosphoserine => Phosphate + D-Serine in the cytosol. PSP D (EC 3.1.3.3), no gene assigned.
- H2O + S-Ribosyl-L-homocysteine => L-Homocysteine + D-Ribose in the cytosol. 5 deoxyribos 5 ylhomocysteinase (EC 4.4.1.21), no gene assigned.
- O-Succinyl-L-homoserine + Methanethiol => H+ + L-Methionine + Succinate in the cytosol. O succinylhomoserine lyase  methanethiol (EC 4.2.99.9), no gene assigned.
- Hydrogen peroxide + L-Methionine => H2O + L methionine R oxide in the cytosol. L methionine R oxide  H2O2, encoded by WP_085285896.1.
- Reduced thioredoxin + L methionine R oxide => H2O + L-Methionine + Oxidized thioredoxin in the cytosol. L methionine R oxide reductase  trdrd, encoded by WP_085285896.1.

Subsystem: Amino acids and related molecules